Organism: Oropetium thomaeum
Source: MapMan bin assignment (PLAZA 5.0)

Geranyl synthase complex (1):
Ot_Chr1_g21189

Farnesyl synthase (5):
Ot_Chr3_g11508, Ot_Chr3_g26378, Ot_Chr5_gn36260, Ot_Chr6_g01928, Ot_Chr6_gn37099

Synthase (4):
Ot_Chr7_g16650, Ot_Chr3_g09770, Ot_Chr5_g14097, Ot_Chr1_g21189

MapMan bin: Secondary metabolism > terpenoids > isoprenyl diphosphate biosynthesis
Identifier: 9.1.3
Parent bin: Secondary metabolism > terpenoids
Child terms with annotated genes: Secondary metabolism > terpenoids > isoprenyl diphosphate biosynthesis > geranyl diphosphate synthase complex (1); Secondary metabolism > terpenoids > isoprenyl diphosphate biosynthesis > farnesyl diphosphate synthase (5); Secondary metabolism > terpenoids > isoprenyl diphosphate biosynthesis > isoprenyl diphosphate synthase (IDS) (4)
